Nemp2
Organism: Mus musculus (translated from human by orthology)
Evidence: text mining, prediction, high-throughput screens or automatic expansion of pathway diagrams; not curated as such by hand
Identifier: Q8CB65
Protein name: Nuclear envelope integral membrane protein 2

Text-mined or predicted regulation:
1. Transcription factors without a cited paper, each regulates transcription of Nemp2: Cebpa, Ctcf, Egr1, Mitf, Prdm14, Stat1 [PAZAR, DoRothEA confidence D]; Ets1 [ARACNe-GTEx, HOCOMOCO, PAZAR, DoRothEA confidence B]; Tfap2c [HOCOMOCO, PAZAR, DoRothEA confidence C]